Gut microbiome atlas model msp_2000: Alanine, aspartate and glutamate metabolism
Organism: unclassified Phascolarctobacterium (metagenomic species pangenome msp_2000)
17 reactions.
The model file names no subsystems; reactions are grouped by the subsystem or pathway that their identifiers have in BiGG, VMH, KEGG or MetaCyc, so a group may be only a fragment of its pathway.

1. 2-Oxoglutaramate amidohydrolase, EC 3.5.1.3
   H2O + 2-Oxoglutaramate => NH3 + 2-Oxoglutarate  (cytosol)

2. L-Glutamate:NADP+ oxidoreductase (transaminating), EC 1.4.1.13
   NADPH + 2-Oxoglutarate + L-Glutamine + H+ => NADP + 2 L-Glutamate  (cytosol)

3. L-Glutamate:ammonia ligase (ADP-forming), EC 6.3.1.2
   ATP + NH3 + L-Glutamate => ADP + Phosphate + L-Glutamine + H+  (cytosol)

4. L-Glutamine amidohydrolase, EC 3.5.1.2, 3.5.1.38, 6.3.5.5
   H2O + L-Glutamine => NH3 + L-Glutamate  (cytosol)

5. L-Aspartate:2-oxoglutarate aminotransferase, EC 2.6.1.1
   2-Oxoglutarate + L-Aspartate <=> L-Glutamate + Oxaloacetate  (cytosol)

6. 4-Aminobutanoate:2-oxoglutarate aminotransferase, EC 2.6.1.19
   2-Oxoglutarate + GABA <=> L-Glutamate + 4-Oxobutanoate  (cytosol)

7. Succinate-semialdehyde:NADP+ oxidoreductase, EC 1.2.1.16
   H2O + NADP + 4-Oxobutanoate => NADPH + Succinate + 2 H+  (cytosol)

8. L-aspartate:L-glutamine amido-ligase (AMP-forming), EC 6.3.5.4
   H2O + ATP + L-Aspartate + L-Glutamine => PPi + AMP + L-Glutamate + L-Asparagine  (cytosol)

9. L-Asparagine amidohydrolase, EC 3.5.1.1, 3.5.1.38
   H2O + L-Asparagine => NH3 + L-Aspartate  (cytosol)

10. L-Aspartic acid:oxygen oxidoreductase (deaminating), EC 1.4.3.2, 1.4.3.16
   H2O + O2 + L-Aspartate => NH3 + H2O2 + Oxaloacetate  (cytosol)

11. L-Aspartate racemase, EC 5.1.1.13
   L-Aspartate <=> D-Aspartate  (cytosol)

12. L-Citrulline:L-aspartate ligase (AMP-forming), EC 6.3.4.5
   ATP + L-Aspartate + Citrulline <=> PPi + AMP + L-Argininosuccinate  (cytosol)

13. N-(L-Argininosuccinate) arginie-lyase, EC 4.3.2.1
   L-Argininosuccinate => L-Arginine + Fumarate  (cytosol)

14. L-Glutamine:D-fructose-6-phosphate aminotransferase (hexose, EC 2.6.1.16
   L-Glutamine + D-fructose-6-phosphate => L-Glutamate + D-Glucosamine phosphate  (cytosol)

15. L-Glutamate:NAD+ oxidoreductase (deaminating), EC 1.4.1.2, 1.4.1.3, 1.4.1.4
   NADH + NH3 + 2-Oxoglutarate + H+ => H2O + NAD + L-Glutamate  (cytosol)

16. L-Glutamate:NADP+ oxidoreductase (deaminating), EC 1.4.1.3, 1.4.1.4
   NADPH + NH3 + 2-Oxoglutarate + H+ => H2O + NADP + L-Glutamate  (cytosol)

17. 2-Oxosuccinamate amidohydrolase, EC 3.5.1.3
   H2O + 2-Oxosuccinamate => NH3 + Oxaloacetate  (cytosol)